Ascorbate and aldarate metabolism - Sinorhizobium alkalisoli
KEGG pathway eak00053
Organism: Sinorhizobium alkalisoli (Prokaryotes > Bacteria > Alphaproteobacteria > Sinorhizobium)
Derived from the reference map by orthology, which does not show that the pathway is active here.
Class: Metabolism > Carbohydrate metabolism

UDP-GlcA/GalA biosynthesis, UDP-Glc => UDP-GlcA => UDP-GalA (module M00999, complete in this genome)
(1) UDP-glucose => UDP-glucuronate. UDP-glucose + H2O + 2 NAD+ <=> UDP-glucuronate + 2 NADH + 2 H+ (R00286, EC 1.1.1.22). Catalysed by UDPglucose 6-dehydrogenase: EKH55_0718.
(2) UDP-glucuronate <=> UDP-D-galacturonate (R01385, EC 5.1.3.6). Catalysed by UDP-glucuronate 4-epimerase: EKH55_0719.

Further reactions
L-Gulonate <=> L-Gulono-1,4-lactone. L-Gulono-1,4-lactone + H2O <=> L-Gulonate (R02933, EC 3.1.1.17). Catalysed by gluconolactonase: EKH55_3951, EKH55_5029.
L-Galactose => L-Galactono-1,4-lactone. L-Galactose + NAD+ <=> L-Galactono-1,4-lactone + NADH + H+ (R07675, EC 1.1.1.122). Catalysed by D-threo-aldose 1-dehydrogenase: EKH55_3287.
D-Glucuronolactone <=> D-Glucarate. D-Glucuronolactone + NAD+ + 2 H2O <=> D-Glucarate + NADH + H+ (R02957, EC 1.2.1.3). Catalysed by aldehyde dehydrogenase (NAD+): EKH55_4248, EKH55_5022, EKH55_5306.
2,5-Dioxopentanoate <=> 2-Oxoglutarate. 2,5-Dioxopentanoate + NADP+ + H2O <=> 2-Oxoglutarate + NADPH + H+ (R00264, EC 1.2.1.3). Catalysed by aldehyde dehydrogenase (NAD+): EKH55_4248, EKH55_5022, EKH55_5306.
L-Arabinonate <=> 2-Dehydro-3-deoxy-L-arabinonate. L-Arabinonate <=> 2-Dehydro-3-deoxy-L-arabinonate + H2O (R02522, EC 4.2.1.25). Catalysed by L-arabonate dehydrase: EKH55_2441.

Modules complete in this genome
UDP-GlcA/GalA biosynthesis, UDP-Glc => UDP-GlcA => UDP-GalA (M00999)
